# Aminoacyl-tRNA biosynthesis - Butyricimonas virosa
KEGG pathway bvir00970
Organism: Butyricimonas virosa (Prokaryotes > Bacteria > Bacteroidota > Butyricimonas)
The steps and any description are KEGG's general ones. This genome's genes are matched to them by orthology.
Class: Genetic Information Processing > Translation

## Reactions
* L-Tyrosine => L-Tyrosyl-tRNA(Tyr). ATP + L-Tyrosine + tRNA(Tyr) <=> AMP + Diphosphate + L-Tyrosyl-tRNA(Tyr) (R02918, EC 6.1.1.1). Catalysed by tyrosyl-tRNA synthetase: I6J59_04795.
* L-Alanine => L-Alanyl-tRNA. ATP + L-Alanine + tRNA(Ala) <=> AMP + Diphosphate + L-Alanyl-tRNA (R03038, EC 6.1.1.7). Catalysed by alanyl-tRNA synthetase: alaS (I6J59_05260).
* L-Arginine => L-Arginyl-tRNA(Arg). ATP + L-Arginine + tRNA(Arg) <=> AMP + Diphosphate + L-Arginyl-tRNA(Arg) (R03646, EC 6.1.1.19). Catalysed by arginyl-tRNA synthetase: I6J59_09835.
* L-Asparagine => L-Asparaginyl-tRNA(Asn). ATP + L-Asparagine + tRNA(Asn) <=> AMP + Diphosphate + L-Asparaginyl-tRNA(Asn) (R03648, EC 6.1.1.22). Catalysed by asparaginyl-tRNA synthetase: asnS (I6J59_02710).
* L-Cysteine => L-Cysteinyl-tRNA(Cys). ATP + L-Cysteine + tRNA(Cys) <=> AMP + Diphosphate + L-Cysteinyl-tRNA(Cys) (R03650, EC 6.1.1.16). Catalysed by cysteinyl-tRNA synthetase: I6J59_05115.
* L-Glutamine => Glutaminyl-tRNA. ATP + L-Glutamine + tRNA(Gln) <=> AMP + Diphosphate + Glutaminyl-tRNA (R03652, EC 6.1.1.18). Catalysed by glutaminyl-tRNA synthetase: I6J59_07555.
* Glycine => Glycyl-tRNA(Gly). ATP + Glycine + tRNA(Gly) <=> AMP + Diphosphate + Glycyl-tRNA(Gly) (R03654, EC 6.1.1.14). Catalysed by glycyl-tRNA synthetase: I6J59_00985.
* L-Histidine => L-Histidyl-tRNA(His). ATP + L-Histidine + tRNA(His) <=> AMP + Diphosphate + L-Histidyl-tRNA(His) (R03655, EC 6.1.1.21). Catalysed by histidyl-tRNA synthetase: I6J59_05305.
* L-Isoleucine => L-Isoleucyl-tRNA(Ile). ATP + L-Isoleucine + tRNA(Ile) <=> AMP + Diphosphate + L-Isoleucyl-tRNA(Ile) (R03656, EC 6.1.1.5). Catalysed by isoleucyl-tRNA synthetase: I6J59_01585.
* L-Leucine => L-Leucyl-tRNA. ATP + L-Leucine + tRNA(Leu) <=> AMP + Diphosphate + L-Leucyl-tRNA (R03657, EC 6.1.1.4). Catalysed by leucyl-tRNA synthetase: I6J59_02480.
* L-Lysine => L-Lysyl-tRNA. ATP + L-Lysine + tRNA(Lys) <=> AMP + Diphosphate + L-Lysyl-tRNA (R03658, EC 6.1.1.6). Catalysed by lysyl-tRNA synthetase, class II: lysS (I6J59_07450).
* L-Methionine => L-Methionyl-tRNA. ATP + L-Methionine + tRNA(Met) <=> AMP + Diphosphate + L-Methionyl-tRNA (R03659, EC 6.1.1.10). Catalysed by methionyl-tRNA synthetase: metG (I6J59_06855).
* L-Methionyl-tRNA + 10-Formyltetrahydrofolate <=> Tetrahydrofolate + N-Formylmethionyl-tRNA (R03940, EC 2.1.2.9). Catalysed by methionyl-tRNA formyltransferase: I6J59_10255.
* L-Phenylalanine => L-Phenylalanyl-tRNA(Phe). ATP + L-Phenylalanine + tRNA(Phe) <=> AMP + Diphosphate + L-Phenylalanyl-tRNA(Phe) (R03660, EC 6.1.1.20). Catalysed by phenylalanyl-tRNA synthetase alpha chain: pheS (I6J59_02160); phenylalanyl-tRNA synthetase beta chain: I6J59_13335.
* L-Proline => L-Prolyl-tRNA(Pro). ATP + L-Proline + tRNA(Pro) <=> AMP + Diphosphate + L-Prolyl-tRNA(Pro) (R03661, EC 6.1.1.15). Catalysed by prolyl-tRNA synthetase: I6J59_13620.
* L-Serine => L-Seryl-tRNA(Ser). ATP + L-Serine + tRNA(Ser) <=> AMP + Diphosphate + L-Seryl-tRNA(Ser) (R03662, EC 6.1.1.11). Catalysed by seryl-tRNA synthetase: serS (I6J59_10845).
* L-Threonine => L-Threonyl-tRNA(Thr). ATP + L-Threonine + tRNA(Thr) <=> AMP + Diphosphate + L-Threonyl-tRNA(Thr) (R03663, EC 6.1.1.3). Catalysed by threonyl-tRNA synthetase: thrS (I6J59_10780).
* L-Tryptophan => L-Tryptophanyl-tRNA(Trp). ATP + L-Tryptophan + tRNA(Trp) <=> AMP + Diphosphate + L-Tryptophanyl-tRNA(Trp) (R03664, EC 6.1.1.2). Catalysed by tryptophanyl-tRNA synthetase: trpS (I6J59_18150).
* L-Valine => L-Valyl-tRNA(Val). ATP + L-Valine + tRNA(Val) <=> AMP + Diphosphate + L-Valyl-tRNA(Val) (R03665, EC 6.1.1.9). Catalysed by valyl-tRNA synthetase: I6J59_05235.
* L-Aspartate => L-Aspartyl-tRNA(Asp). tRNA(Asp) + L-Aspartate + ATP <=> L-Aspartyl-tRNA(Asp) + Diphosphate + AMP (R05577, EC 6.1.1.12). Catalysed by aspartyl-tRNA synthetase: aspS (I6J59_04785).
* L-Glutamate => L-Glutamyl-tRNA(Glu). tRNA(Glu) + L-Glutamate + ATP <=> L-Glutamyl-tRNA(Glu) + Diphosphate + AMP (R05578, EC 6.1.1.17). Catalysed by glutamyl-tRNA synthetase: I6J59_02850.
* L-Serine => L-Seryl-tRNA(Sec). ATP + L-Serine + tRNA(Sec) <=> AMP + Diphosphate + L-Seryl-tRNA(Sec) (R08218, EC 6.1.1.11). Catalysed by seryl-tRNA synthetase: serS.

## Other genes on the map
* I6J59_04755: tRNA-Ala [K14218]
* I6J59_05360: tRNA-Ala [K14218]
* I6J59_17415: tRNA-Ala [K14218]
* I6J59_02610: tRNA-Arg [K14219]
* I6J59_04315: tRNA-Arg [K14219]
* I6J59_10215: tRNA-Arg [K14219]
* I6J59_13735: tRNA-Arg [K14219]
* I6J59_18090: tRNA-Arg [K14219]
* I6J59_05705: tRNA-Asn [K14220]
* I6J59_06300: tRNA-Asn [K14220]
* I6J59_10110: tRNA-Asp [K14221]
* I6J59_10120: tRNA-Asp [K14221]
* I6J59_10125: tRNA-Asp [K14221]
* I6J59_19005: tRNA-Cys [K14222]
* I6J59_02960: tRNA-Gln [K14223]
* I6J59_08560: tRNA-Gln [K14223]
* I6J59_00470: tRNA-Glu [K14224]
* I6J59_00475: tRNA-Glu [K14224]
* I6J59_00480: tRNA-Glu [K14224]
* I6J59_00140: tRNA-Gly [K14225]
* I6J59_05845: tRNA-Gly [K14225]
* I6J59_12250: tRNA-Gly [K14225]
* I6J59_12255: tRNA-Gly [K14225]
* I6J59_15805: tRNA-Gly [K14225]
* I6J59_00025: tRNA-His [K14226]
* I6J59_05355: tRNA-Ile [K14227]
* I6J59_17420: tRNA-Ile [K14227]
* I6J59_00145: tRNA-Leu [K14228]
* I6J59_00250: tRNA-Leu [K14228]
* I6J59_08565: tRNA-Leu [K14228]
* I6J59_17030: tRNA-Leu [K14228]
* I6J59_18175: tRNA-Leu [K14228]
* I6J59_03350: tRNA-Lys [K14229]
* I6J59_14985: tRNA-Lys [K14229]
* I6J59_16880: tRNA-Lys [K14229]
* I6J59_05375: tRNA-Met [K14230]
* I6J59_12340: tRNA-Met [K14230]
* I6J59_12550: tRNA-Met [K14230]
* I6J59_18470: tRNA-Ile [K14230]
* I6J59_10420: tRNA-Phe [K14231]
* I6J59_17495: tRNA-Phe [K14231]
* I6J59_02130: tRNA-Pro [K14232]
* I6J59_05835: tRNA-Pro [K14232]
* I6J59_08745: tRNA-Pro [K14232]
* I6J59_05830: tRNA-Ser [K14233]
* I6J59_08590: tRNA-Ser [K14233]
* I6J59_15585: tRNA-Ser [K14233]
* I6J59_17770: tRNA-Ser [K14233]
* I6J59_14125: tRNA-Thr [K14234]
* I6J59_17800: tRNA-Thr [K14234]
* I6J59_17805: tRNA-Thr [K14234]
* I6J59_05990: tRNA-Trp [K14235]
* I6J59_07480: tRNA-Trp [K14235]
* I6J59_05850: tRNA-Tyr [K14236]
* I6J59_15800: tRNA-Tyr [K14236]
* I6J59_03965: tRNA-Val [K14237]
* I6J59_18905: tRNA-Val [K14237]
